A KEGG organism pathway
Organism: Butyrivibrio fibrisolvens (Prokaryotes > Bacteria > Clostridia > Butyrivibrio)
Derived from the reference map by orthology, which does not show that the pathway is active here.

## Reactions
* 4-Hydroxy-2-oxopentanoate => Acetaldehyde + Pyruvate. Acetaldehyde + Pyruvate <=> 4-Hydroxy-2-oxopentanoate (R00750, EC 4.1.3.39). Catalysed by 4-hydroxy 2-oxovalerate aldolase: CIY_16940, CIY_27770.
* (S)-3-Hydroxybutanoyl-CoA => Acetoacetyl-CoA. (S)-3-Hydroxybutanoyl-CoA + NADP+ <=> Acetoacetyl-CoA + NADPH + H+ (R01976, EC 1.1.1.157). Catalysed by 3-hydroxybutyryl-CoA dehydrogenase: CIY_01190.
* Acetoacetyl-CoA => Acetyl-CoA. 2 Acetyl-CoA <=> CoA + Acetoacetyl-CoA (R00238, EC 2.3.1.9). Catalysed by acetyl-CoA C-acetyltransferase: CIY_01200.
* Glutaconyl-1-CoA => Crotonoyl-CoA. Glutaconyl-1-CoA <=> Crotonoyl-CoA + CO2 (R03028, EC 1.3.8.6, 7.2.4.5). Catalysed by carboxybiotin decarboxylase: CIY_18060; glutaconyl-CoA/methylmalonyl-CoA decarboxylase subunit gamma: CIY_18050; glutaconyl-CoA/methylmalonyl-CoA decarboxylase subunit delta: CIY_18040.

Name of this pathway: Benzoate degradation - Butyrivibrio fibrisolvens
KEGG pathway bfi00362
Class: Metabolism > Xenobiotics biodegradation and metabolism
